Pyrimidine degradation in Desulfotomaculum nigrificans CO-1-SRB

Genome GCF_000214435.1 (Clostridia); 5 of 7 orthologous groups present.

- PncA, Ureidoacrylate amidohydrolase (COG1335; EC 3.5.1.110): DESCA_RS05520 (WP_013809996.1, 188 aa)
- RidA, Enamine deaminase RidA (COG0251; EC 3.5.99.10): DESCA_RS08935 (WP_003543231.1, 149 aa), DESCA_RS12750 (WP_003540492.1, 127 aa)
- NfnB, Malonic semialdehyde reductase (COG0778; EC 1.1.1.298): DESCA_RS00180 (WP_003540821.1, 187 aa), DESCA_RS00810 (WP_013809451.1, 173 aa), DESCA_RS12225 (WP_013810717.1, 169 aa), DESCA_RS13845 (WP_003544244.1, 216 aa)
- RutF, NADH-flavin reductase (COG1853; EC 1.5.1.42): DESCA_RS03830 (WP_013809806.1, 168 aa), DESCA_RS10085 (WP_013810467.1, 211 aa)
- UraA, Xanthine/uracil permease (COG2233): DESCA_RS04270 (WP_013809859.1, 423 aa)
Not found in this genome: SsuD (COG2141), YdfG (COG4221)
